One subsystem of AGORA2 Advenella mimigardefordensis DPN7, a genome-scale metabolic model of Advenella mimigardefordensis DPN7, version 2.01: 5 reactions and 5 genes.

1. Propanoate:CoA ligase (AMP-forming) irreversible
   ATP + H+ + Propionate → Propinol adenylate + Diphosphate  (cytosol)
   Genes: MIM_RS12400 or MIM_RS20415 or MIM_RS07725

2. Propinol Adenylate:Coa Ligase (AMP-Forming) Ec:6.2.1.17 Ec:6.2.1.1
   Propinol adenylate + CoA ⇌ AMP + H+ + Propanoyl-CoA  (cytosol)
   Genes: MIM_RS07725 or MIM_RS20415 or MIM_RS12400

3. ATP:(R)-Glycerate 3-Phosphotransferase Ec:2.7.1.31
   ATP + D-glycerate → 3-Phospho-D-glycerate + ADP + H+  (cytosol)
   Genes: MIM_RS14000

4. Isocitrate:NADP+ Oxidoreductase (Decarboxylating) Ec:1.1.1.42
   Isocitrate + NADP+ ⇌ oxalatosuccinate(3-) + H+ + NADPH  (cytosol)
   Genes: MIM_RS06190

5. Oxalosuccinate:NADP+ Oxidoreductase (Decarboxylating) Ec:1.1.1.42
   oxalatosuccinate(3-) + H+ → 2-Oxoglutarate + CO2  (cytosol)
   Genes: MIM_RS06190

Genes: MIM_RS06190, MIM_RS07725, MIM_RS20415, MIM_RS12400, MIM_RS14000

Subsystem: Unassigned